Biopterin metabolism in Mus musculus
Subsystem of 10090 (GEMsforTrophicLevels), a genome-scale metabolic model of Mus musculus. It holds 27 reactions and 12 genes.

1. HMR_4160, EC 3.5.4.16
   GTP + H2O => 6-[(1S,2R)-1,2-dihydroxy-3-triphosphooxypropyl]-7,8-dihydropterin + formate + H+  (cytosol)
   Genes: Gch1
   Evidence: PMID 10727395

2. HMR_4163, EC 4.2.3.12
   6-[(1S,2R)-1,2-dihydroxy-3-triphosphooxypropyl]-7,8-dihydropterin => 6-pyruvoyltetrahydropterin + triphosphate  (cytosol)
   Genes: Pts
   Evidence: PMID 7493990

3. HMR_4165, EC 1.1.1.153
   6-pyruvoyltetrahydropterin + 2 H+ + 2 NADPH <=> 2 NADP+ + tetrahydrobiopterin  (cytosol)
   Genes: Spr

4. HMR_4523, EC 1.5.1.34
   dihydrobiopterin + H+ + NADPH <=> NADP+ + tetrahydrobiopterin  (cytosol)
   Genes: Qdpr
   Evidence: PMID 7317032

5. L-Tryptophan, Tetrahydrobiopterin:Oxygen Oxidoreductase (5-Hydroxylating) (r0403), EC 1.14.16.4
   O2 + tetrahydrobiopterin + tryptophan => 5-hydroxy-L-tryptophan + dihydrobiopterin + H2O  (cytosol)
   Genes: Tph2 or Tph1

6. HMR_8740
   5-methyl-THF + dihydrobiopterin => 5,10-methylene-THF + H+ + tetrahydrobiopterin  (cytosol)

7. HMR_4166, EC 1.1.1.153, 1.1.1.220
   6-pyruvoyltetrahydropterin + H+ + NADPH => 6-lactoyl-5,6,7,8-tetrahydropterin + NADP+  (cytosol)
   Genes: Spr
   Evidence: PMID 1883349, 2511841

8. HMR_4167, EC 1.1.1.153
   6-lactoyl-5,6,7,8-tetrahydropterin + H+ + NADPH => NADP+ + tetrahydrobiopterin  (cytosol)
   Genes: Spr
   Evidence: PMID 1883349

9. 2-Amino-4-Hydroxy-6- (Erythro-1, 2, 3-Trihydroxypropyl) Dihydropteridine Triphosphate Phosphohydrolase (Alkaline Optimum) (HMR_4816), EC 3.1.3.1
   6-[(1S,2R)-1,2-dihydroxy-3-triphosphooxypropyl]-7,8-dihydropterin + 3 H2O => dihydroneopterin + 2 H+ + 3 Pi  (cytosol)
   Genes: Alppl2 or Alpl or Akp3 or Alpi
   Evidence: PMID 1730777

10. HMR_4817, EC 3.5.4.16
   2,5-diamino-6-(5-triphosphoryl-3,4-trihydroxy-2-oxopentyl)-amino-4-oxopyrimidine <=> 6-[(1S,2R)-1,2-dihydroxy-3-triphosphooxypropyl]-7,8-dihydropterin + H2O  (cytosol)
   Genes: Gch1
   Evidence: PMID 10727395

11. HMR_4833, EC 3.5.4.16
   2,5-diaminopyrimidine nucleoside triphosphate + formate + H+ <=> formamidopyrimidine nucleoside triphosphate + H2O  (cytosol)
   Genes: Gch1
   Evidence: PMID 10727395

12. HMR_4162, EC 3.5.4.16
   GTP + H2O => 6-[(1S,2R)-1,2-dihydroxy-3-triphosphooxypropyl]-7,8-dihydropterin + formate + H+  (nucleus)
   Genes: Gch1
   Evidence: PMID 10727395

13. HMR_4818, EC 3.5.4.16
   2,5-diamino-6-(5-triphosphoryl-3,4-trihydroxy-2-oxopentyl)-amino-4-oxopyrimidine <=> 6-[(1S,2R)-1,2-dihydroxy-3-triphosphooxypropyl]-7,8-dihydropterin + H2O  (nucleus)
   Genes: Gch1
   Evidence: PMID 10727395

14. HMR_8738, EC 4.2.3.12
   6-[(1S,2R)-1,2-dihydroxy-3-triphosphooxypropyl]-7,8-dihydropterin => 6-pyruvoyltetrahydropterin + triphosphate  (nucleus)
   Genes: Pts

15. HMR_8739, EC 1.1.1.153
   6-pyruvoyltetrahydropterin + 2 H+ + 2 NADPH => 2 NADP+ + tetrahydrobiopterin  (nucleus)
   Genes: Spr

16. HMR_4834, EC 3.5.4.16
   2,5-diaminopyrimidine nucleoside triphosphate + formate + H+ <=> formamidopyrimidine nucleoside triphosphate + H2O  (nucleus)
   Genes: Gch1
   Evidence: PMID 10727395

17. HMR_4169, EC 3.5.4.16
   GTP + H2O => formamidopyrimidine nucleoside triphosphate  (cytosol)
   Genes: Gch1
   Evidence: PMID 10727395

18. HMR_4170, EC 3.5.4.16
   GTP + H2O => formamidopyrimidine nucleoside triphosphate  (nucleus)
   Genes: Gch1
   Evidence: PMID 10727395

19. HMR_4539, EC 4.2.1.96
   4alpha-hydroxytetrahydrobiopterin <=> H2O + O2-4a-cyclic-tetrahydrobiopterin  (cytosol)
   Genes: Pcbd1 or Pcbd2
   Evidence: PMID 10727395, 8921004

20. HMR_4541, EC 4.2.1.96
   O2-4a-cyclic-tetrahydrobiopterin <=> quinonoid dihydrobiopterin  (cytosol)
   Genes: Pcbd1 or Pcbd2

21. HMR_4543, EC 4.2.1.96
   4alpha-hydroxytetrahydrobiopterin <=> H2O + quinonoid dihydrobiopterin  (cytosol)
   Genes: Pcbd1 or Pcbd2
   Evidence: PMID 1988938, 1355046, 10727395

22. HMR_4540, EC 4.2.1.96
   4alpha-hydroxytetrahydrobiopterin <=> H2O + O2-4a-cyclic-tetrahydrobiopterin  (nucleus)
   Genes: Pcbd1 or Pcbd2
   Evidence: PMID 10727395, 8921004

23. HMR_4542, EC 4.2.1.96
   O2-4a-cyclic-tetrahydrobiopterin <=> quinonoid dihydrobiopterin  (nucleus)
   Genes: Pcbd1 or Pcbd2
   Evidence: PMID 8921004

24. HMR_4544, EC 4.2.1.96
   4alpha-hydroxytetrahydrobiopterin <=> H2O + quinonoid dihydrobiopterin  (nucleus)
   Genes: Pcbd1 or Pcbd2
   Evidence: PMID 1988938, 1355046, 10727395

25. HMR_4835, EC 3.5.4.16
   2,5-diamino-6-(5-triphosphoryl-3,4-trihydroxy-2-oxopentyl)-amino-4-oxopyrimidine <=> 2,5-diaminopyrimidine nucleoside triphosphate  (cytosol)
   Genes: Gch1
   Evidence: PMID 10727395

26. HMR_4836, EC 3.5.4.16
   2,5-diamino-6-(5-triphosphoryl-3,4-trihydroxy-2-oxopentyl)-amino-4-oxopyrimidine <=> 2,5-diaminopyrimidine nucleoside triphosphate  (nucleus)
   Genes: Gch1
   Evidence: PMID 10727395

27. HMR_8538, EC 4.2.1.96
   4alpha-hydroxytetrahydrobiopterin => dihydrobiopterin + H2O  (cytosol)
   Genes: Pcbd1 or Pcbd2

Genes: Gch1, Pts, Spr, Qdpr, Pcbd1, Pcbd2, Alppl2, Alpl, Akp3, Alpi, Tph2, Tph1